superpathway of scopolin and esculin biosynthesis

Organism: Panicum virgatum
Source: SwitchgrassCyc enzyme list, placed on PMN pathways by enzyme name (computationally predicted pathway/genome database)

Steps:
[phenylpropanoid biosynthesis, initial reactions]
1. L-phenylalanine => trans-cinnamate + ammonium (EC 4.3.1.25, 4.3.1.24; PHENYLALANINE-AMMONIA-LYASE-RXN)
   enzyme: phenylalanine ammonia-lyase, encoded by Pavir.7KG237800, Pavir.7KG238255, Pavir.4KG229700, Pavir.1NG356400, Pavir.1NG356800, Pavir.1NG361819, Pavir.1NG356200, Pavir.1NG356700, Pavir.1KG386500, Pavir.1KG386300, Pavir.7NG355500, Pavir.7NG355800
2. H+ + trans-cinnamate + dioxygen + NADPH => H2O + NADP+ + 4-coumarate (EC 1.14.13.11; TRANS-CINNAMATE-4-MONOOXYGENASE-RXN)
   enzyme: cinnamate 4-hydroxylase, encoded by Pavir.1NG242438, Pavir.5NG545500, Pavir.3NG157302, Pavir.3KG265800, Pavir.J259601, Pavir.1KG264800, Pavir.5KG602000
3. 4-coumarate => (E)-2,4-dihydroxycinnamate (EC 1; RXN-14167)
   no enzyme is linked to this step in the database
4. (E)-2,4-dihydroxycinnamate => (Z)-2,4-dihydroxycinnamate (EC 5.2; RXN-14166)
   no enzyme is linked to this step in the database
5. (Z)-2,4-dihydroxycinnamate => umbelliferone (RXN-14168)
   no enzyme is linked to this step in the database
6. umbelliferone => esculetin (RXN-14165)
   no enzyme is linked to this step in the database
7. S-adenosyl-L-methionine + esculetin => scopoletin + S-adenosyl-L-homocysteine + H+ (EC 2.1.1; RXN-13473)
   no enzyme is linked to this step in the database
8. H+ + 4-coumarate + NADPH + dioxygen => trans-caffeate + H2O + NADP+ (EC 1.14.14.96; RXN-1103)
   enzyme: 4-coumarte,NADPH:oxygen oxidoreductase (3-hydroxylating), encoded by Pavir.3NG079580, Pavir.5NG553300, Pavir.3KG235800, Pavir.5KG587200, Pavir.5KG587300
   follows step 2
9. S-adenosyl-L-methionine + trans-caffeate => H+ + ferulate + S-adenosyl-L-homocysteine (EC 2.1.1.68; RXN-1104)
   no enzyme is linked to this step in the database
10. ferulate + 2-oxoglutarate + dioxygen => (E)-6'-hydroxyferulate + succinate + CO2 (RXN-14071)
   no enzyme is linked to this step in the database
11. (E)-6'-hydroxyferulate => (Z)-6'-hydroxyferulate (EC 5.2; RXN-14070)
   no enzyme is linked to this step in the database
12. (Z)-6'-hydroxyferulate => scopoletin (RXN-14072)
   no enzyme is linked to this step in the database
13. UDP-α-D-glucose + scopoletin => H+ + scopolin + UDP (EC 2.4.1.128; SCOPOLETIN-GLUCOSYLTRANSFERASE-RXN)
   no enzyme is linked to this step in the database
   follows step 7
14. esculetin + D-glucopyranose <=> esculin + H2O (EC 2.4.1; RXN-13470)
   no enzyme is linked to this step in the database
   follows step 6

Genes (24): Pavir.7KG237800, Pavir.7KG238255, Pavir.4KG229700, Pavir.1NG356400, Pavir.1NG356800, Pavir.1NG361819, Pavir.1NG356200, Pavir.1NG356700, Pavir.1KG386500, Pavir.1KG386300, Pavir.7NG355500, Pavir.7NG355800, Pavir.1NG242438, Pavir.5NG545500, Pavir.3NG157302, Pavir.3KG265800, Pavir.J259601, Pavir.1KG264800, Pavir.5KG602000, Pavir.3NG079580, Pavir.5NG553300, Pavir.3KG235800, Pavir.5KG587200, Pavir.5KG587300

Identifier: PWY-7186
Synonyms: post-harvest physiological deterioration hydroxycoumarin and hydrocycoumarin glucoside biosynthesis; PPD hydroxycoumarin and hydrocycoumarin glucoside biosynthesis
Pathway class: Coumarins Biosynthesis
Sub-pathways: phenylpropanoid biosynthesis, initial reactions

Summary (from the reference record of this pathway):
General Background In cassava, rapid post-harvest physiological deterioration (PPD) causes significant losses for farmers each year. Cassava is an important staple food crop in developing countries and serves as the second highest source of calories in sub-Saharan Africa. Unfortunately, around a quarter of the annual cassava crop can be lost due to PPD in Africa [PMID 21526968]. Therefore, efforts are underway to characterize the biochemical pathways that contribute to PPD. The formation of scopolin,scopoletin, esculin, and esculetin begins in cassava plants shortly after they are cut and there is strong evidence that scopoletin contributes to the deterioration of cassava tubers. Scopoletin (7-hydroxy-6-methoxy coumarin) is a hydroxycoumarin. It is found in a number of plant species including Arabidopsis, cassava, sweet potato, sunflower, cotton and tobacco [PMID 19004461, 18547395]. Scopoletin is thought to be involved in plant defense responses. In tobacco, accumulation of scopoletin was shown to strongly correlate with tobacco mosaic virus-induced localized acquired resistance [PMID 12060240]. Scopoletin appears to have many pharmacological effects as well, such as antidepressant [PMID 20599906], anti-arthritic [PMID 21078410],and anti-gastro-esophageal inflammatory [PMID 21163341]. It may also help to ameliorate insulin resistance [PMID 20886413] treat of hypertriglyceridemia [PMID 17786283]. In addition, it was also shown to have antitermite activity [PMID 20563628]. About This Pathway Despite the importance of this pathway for plant and human health, many details on the reactions and enzymes involved in scopolin and scopoletin biosynythesis remain unclear, and may differ between different species. The first reaction, presumably catalyzed by a phenylalanine ammonia lyase in cassava, is likely found in all species. However, the downstream reactions including hydroxylations, isomerizations, etc., are generally less-well characterized and likely less conserved. For instance, genetic and biochemical evidence in Arabidopsis support the conclusion that in this species scopoletin is derived from feruloyl-CoA, not ferulate [PMID 18547395], as shown in the scopoletin biosynthesis parthway. However, experiments carried out using isotopically labeled substrates did not reveal a CoA dependence for scopolin biosynthesis in cassava as depicted in this pathway [PMID 19004461]. At least three different biosynthetic routes for scopolin have been suggested [PMID 19004461] however, isotopic feeding experiments reveal that the dominant pathway for scopolin biosynthesis proceeds through ferulate. In contrast, esculetin and esculin are primarily made via 2'4'-dihydroxycinnamate. Only a small amount of esculetin is methylated to form scopoletin in Manihot esculenta [PMID 19004461].
